S-adenosyl-L-methionine biosynthesis in Gordonia amarae NBRC 15530

Class: Amino-acid biosynthesis. Proteins placed by automatic annotation (unreviewed entries).

Sub-pathway: S-adenosyl-L-methionine from L-methionine
Step 1 of 1: methionine adenosyltransferase (EC 2.5.1.6). Genes: metK (GOAMR_03_00760, G7GIZ1)
  L-methionine + ATP + H2O = S-adenosyl-L-methionine + phosphate + diphosphate [RHEA:21080]
